A KEGG organism pathway
Organism: Vibrio diabolicus (Prokaryotes > Bacteria > other Gammaproteobacteria > Vibrio)
Projected from a reference pathway through KEGG orthologs, so not all of it need apply to this organism.

## Reaction sequence 1
Step 1: L-Glutamate => L-Glutamyl-tRNA(Glu). tRNA(Glu) + L-Glutamate + ATP <=> L-Glutamyl-tRNA(Glu) + Diphosphate + AMP (R05578, EC 6.1.1.17). Catalysed by glutamyl-tRNA synthetase: AL552_12220.
Step 2: L-Glutamyl-tRNA(Glu) => (S)-4-Amino-5-oxopentanoate. L-Glutamyl-tRNA(Glu) + NADPH + H+ <=> (S)-4-Amino-5-oxopentanoate + tRNA(Glu) + NADP+ (R04109, EC 1.2.1.70). Catalysed by glutamyl-tRNA reductase: AL552_12110.
Step 3: (S)-4-Amino-5-oxopentanoate => 5-Aminolevulinate. 5-Aminolevulinate <=> (S)-4-Amino-5-oxopentanoate (R02272, EC 5.4.3.8). Catalysed by glutamate-1-semialdehyde 2,1-aminomutase: hemL (AL552_21030).
Step 4: 5-Aminolevulinate => Porphobilinogen. 2 5-Aminolevulinate <=> Porphobilinogen + 2 H2O (R00036, EC 4.2.1.24). Catalysed by porphobilinogen synthase: AL552_25170.
Step 5: Porphobilinogen => Hydroxymethylbilane. 4 Porphobilinogen + H2O <=> Hydroxymethylbilane + 4 Ammonia (R00084, EC 2.5.1.61). Catalysed by hydroxymethylbilane synthase: AL552_23985.
Step 6: Hydroxymethylbilane => Uroporphyrinogen III. Hydroxymethylbilane <=> Uroporphyrinogen III + H2O (R03165, EC 4.2.1.75). Catalysed by uroporphyrinogen-III synthase: AL552_23990.
Step 7: Uroporphyrinogen III => Coproporphyrinogen III. Uroporphyrinogen III <=> Coproporphyrinogen III + 4 CO2 (R03197, EC 4.1.1.37). Catalysed by uroporphyrinogen decarboxylase: AL552_23435.
Step 8: Coproporphyrinogen III => Protoporphyrinogen IX. Coproporphyrinogen III + Oxygen <=> Protoporphyrinogen IX + 2 CO2 + 2 H2O (R03220, EC 1.3.3.3). Catalysed by coproporphyrinogen III oxidase: AL552_24750. Alternatively: Coproporphyrinogen III + 2 S-Adenosyl-L-methionine <=> Protoporphyrinogen IX + 2 CO2 + 2 L-Methionine + 2 5'-Deoxyadenosine (R06895, EC 1.3.98.3). Catalysed by oxygen-independent coproporphyrinogen III oxidase: hemN (AL552_25225).
Step 9: Protoporphyrinogen IX => Protoporphyrin. Protoporphyrinogen IX + 3 Quinone <=> Protoporphyrin + 3 Hydroquinone (R09489, EC 1.3.5.3). Catalysed by menaquinone-dependent protoporphyrinogen oxidase: AL552_24255.
Step 10: Protoporphyrin => Heme. Protoporphyrin + Fe2+ <=> Heme + 2 H+ (R00310, EC 4.98.1.1). Catalysed by protoporphyrin/coproporphyrin ferrochelatase: AL552_12505.

## Reaction sequence 2 (genes listed for only part of it)
Step 1: Cob(II)yrinate a,c diamide => Adenosyl cobyrinate a,c diamide. 2 ATP + 2 Cob(II)yrinate a,c diamide + [Reduced NADPH---hemoprotein reductase] <=> 2 Triphosphate + 2 Adenosyl cobyrinate a,c diamide + [Oxidized NADPH---hemoprotein reductase] (R12184, EC 2.5.1.17). Catalysed by cob(I)alamin adenosyltransferase: cobO (AL552_18955).
Step 2: Adenosyl cobyrinate a,c diamide => Adenosyl cobyrinate hexaamide. Adenosyl cobyrinate a,c diamide + 4 L-Glutamine + 4 ATP + 4 H2O <=> Adenosyl cobyrinate hexaamide + 4 L-Glutamate + 4 Orthophosphate + 4 ADP (R05225, EC 6.3.5.10). Catalysed by adenosylcobyric acid synthase: AL552_07325.
Step 3: Adenosyl cobyrinate hexaamide => Adenosyl cobinamide. ATP + Adenosyl cobyrinate hexaamide + (R)-1-Aminopropan-2-ol <=> ADP + Orthophosphate + Adenosyl cobinamide (R07302, EC 6.3.1.10). Catalysed by adenosylcobinamide-phosphate synthase: AL552_10700.
Step 4: Adenosyl cobinamide => Adenosyl cobinamide phosphate. Adenosyl cobinamide + ATP <=> Adenosyl cobinamide phosphate + ADP (R05221, EC 2.7.1.156). Catalysed by adenosylcobinamide kinase / adenosylcobinamide-phosphate guanylyltransferase: AL552_14765. Alternatively: Adenosyl cobinamide + GTP <=> Adenosyl cobinamide phosphate + GDP (R06558, EC 2.7.1.156). Catalysed by adenosylcobinamide kinase / adenosylcobinamide-phosphate guanylyltransferase: AL552_14765.
* Alternative to steps 3-4: Adenosyl cobyrinate hexaamide => Adenosyl cobinamide phosphate. Adenosyl cobyrinate hexaamide + D-1-Aminopropan-2-ol O-phosphate + ATP <=> Adenosyl cobinamide phosphate + ADP + Orthophosphate (R06529, EC 6.3.1.10). Catalysed by adenosylcobinamide-phosphate synthase: AL552_10700.
Step 5: Adenosyl cobinamide phosphate => Adenosine-GDP-cobinamide. Adenosyl cobinamide phosphate + GTP <=> Adenosine-GDP-cobinamide + Diphosphate (R05222, EC 2.7.7.62). Catalysed by adenosylcobinamide kinase / adenosylcobinamide-phosphate guanylyltransferase: AL552_14765.
Step 6: New starting compound: Dimethylbenzimidazole => N1-(5-Phospho-alpha-D-ribosyl)-5,6-dimethylbenzimidazole. Nicotinate D-ribonucleotide + Dimethylbenzimidazole <=> Nicotinate + N1-(5-Phospho-alpha-D-ribosyl)-5,6-dimethylbenzimidazole + H+ (R04148, EC 2.4.2.21). Catalysed by nicotinate-nucleotide--dimethylbenzimidazole phosphoribosyltransferase: cobT (AL552_14755).
Step 7: N1-(5-Phospho-alpha-D-ribosyl)-5,6-dimethylbenzimidazole => alpha-Ribazole. Reaction R04594. No gene is listed for this step.
Step 8: Adenosine-GDP-cobinamide + alpha-Ribazole => Cobamide coenzyme. Cobamide coenzyme + GMP <=> Adenosine-GDP-cobinamide + alpha-Ribazole (R05223, EC 2.7.8.26). Catalysed by adenosylcobinamide-GDP ribazoletransferase: AL552_14760.

## Reaction sequence 3 (genes listed for only part of it)
Step 1: L-Glutamyl-tRNA(Glu) => (S)-4-Amino-5-oxopentanoate. Reaction R04109 (AL552_12110), as in step 2 of reaction sequence 1.
Step 2: (S)-4-Amino-5-oxopentanoate => 5-Aminolevulinate. Reaction R02272 (hemL), as in step 3 of reaction sequence 1.
Step 3: 5-Aminolevulinate => Porphobilinogen. Reaction R00036 (AL552_25170), as in step 4 of reaction sequence 1.
Step 4: Porphobilinogen => Hydroxymethylbilane. Reaction R00084 (AL552_23985), as in step 5 of reaction sequence 1.
Step 5: Hydroxymethylbilane => Uroporphyrinogen III. Reaction R03165 (AL552_23990), as in step 6 of reaction sequence 1.
Step 6: Uroporphyrinogen III => Precorrin 2. 2 S-Adenosyl-L-methionine + Uroporphyrinogen III <=> 2 S-Adenosyl-L-homocysteine + Precorrin 2 (R03194, EC 2.1.1.107). Catalysed by uroporphyrin-III C-methyltransferase: cobA (AL552_07545); uroporphyrin-III C-methyltransferase: AL552_23995.
Step 7: Precorrin 2 => Sirohydrochlorin. Precorrin 2 + NAD+ <=> Sirohydrochlorin + NADH + H+ (R03947, EC 1.3.1.76). Catalysed by precorrin-2 dehydrogenase: AL552_15760.
Step 8: Sirohydrochlorin => Siroheme. Reaction R02864. No gene is listed for this step.

## Further reactions
* Coproporphyrin III => Fe-coproporphyrin III. Fe-coproporphyrin III + 2 H+ <=> Coproporphyrin III + Fe2+ (R11329, EC 4.99.1.9). Catalysed by protoporphyrin/coproporphyrin ferrochelatase: AL552_12505.
* Cob(I)yrinate a,c diamide => Adenosyl cobyrinate a,c diamide. Cob(I)yrinate a,c diamide + ATP <=> Adenosyl cobyrinate a,c diamide + Triphosphate (R05220, EC 2.5.1.17). Catalysed by cob(I)alamin adenosyltransferase: cobO.
* Uroporphyrinogen I => Coproporphyrinogen I. Uroporphyrinogen I <=> Coproporphyrinogen I + 4 CO2 (R04972, EC 4.1.1.37). Catalysed by uroporphyrinogen decarboxylase: AL552_23435.
* Fe2+ => Fe3+. Oxygen + 4 Fe2+ + 4 H+ <=> 4 Fe3+ + 2 H2O (R00078, EC 1.16.3.1). Catalysed by bacterioferritin: bfr (AL552_22690).
* Heme => Heme O. Heme + H2O + trans,trans-Farnesyl diphosphate <=> Heme O + Diphosphate (R07411, EC 2.5.1.141). Catalysed by heme o synthase: AL552_00035, AL552_00690.
* Heme O => Heme A. Heme O + H2O + 2 Acceptor <=> Heme A + 2 Reduced acceptor (R07412, EC 1.17.99.9). Catalysed by heme a synthase: AL552_00695.
* Heme => Biliverdin-IX-delta + Fe2+. Heme + 3 Reduced acceptor + 3 Oxygen <=> Biliverdin-IX-delta + CO + Fe2+ + 3 Acceptor + 3 H2O (R11816, EC 1.14.99.58). Catalysed by heme oxygenase (biliverdin-IX-beta and delta-forming): hutZ (AL552_01190).
* Heme => Biliverdin-IX-beta + Fe2+. Heme + 3 Reduced acceptor + 3 Oxygen <=> Biliverdin-IX-beta + CO + Fe2+ + 3 Acceptor + 3 H2O (R11817, EC 1.14.99.58). Catalysed by heme oxygenase (biliverdin-IX-beta and delta-forming): hutZ.
* Cob(I)alamin => Cobamide coenzyme. ATP + Cob(I)alamin <=> Triphosphate + Cobamide coenzyme (R01492, EC 2.5.1.17). Catalysed by cob(I)alamin adenosyltransferase: cobO.
* Cobinamide => Adenosyl cobinamide. ATP + Cobinamide <=> Triphosphate + Adenosyl cobinamide (R07268, EC 2.5.1.17). Catalysed by cob(I)alamin adenosyltransferase: cobO.

This pathway is Porphyrin metabolism - Vibrio diabolicus.
KEGG pathway vdb00860
Class: Metabolism > Metabolism of cofactors and vitamins

## Modules complete in this genome
* Heme biosynthesis, plants and bacteria, glutamate => heme (M00121)
